Organism: Helianthus annuus

Inferred computationally, by protein orthology, from the curated rice pathway; names of forms and residue numbers follow that pathway's proteins.

Steps, following the curated links (steps without a link are placed after those that make their inputs):

Reaction 1: mannosyl-(N-acetylglucosaminyl)2-diphosphodolichol+GDP-D-mannose->(mannosyl)2-(N-acetylglucosaminyl)2-diphosphodolichol+GDP
Equation: mannosyl-(N-acetylglucosaminyl)2-diphosphodolichol + GDP-Man -> (mannosyl)2-(N-acetylglucosaminyl)2-diphosphodolichol + GDP
Compartment: cytosol
Enzyme or catalyst: Mannosyltransferase II, GDP-Man:Man(1)GlcNAc(2)-PP-Dol alpha-1,3-mannosyltransferase activity (EC 2.4.1.132)
Where:
  GDP-Man = GDP-alpha-D-mannose(2-)
  Mannosyltransferase II = any of Homologues of GPI mannosyltransferase 1 (LOC_OS03G46750.1), LOC110877477
  Homologues of GPI mannosyltransferase 1 (LOC_OS03G46750.1) = any of LOC110928968, LOC110904433
Followed by: step 2

Reaction 2: (mannosyl)2-(N-acetylglucosaminyl)2-diphosphodolichol+GDP-D-mannose->(mannosyl)3-(N-acetylglucosaminyl)2-diphosphodolichol+GDP
Equation: (mannosyl)2-(N-acetylglucosaminyl)2-diphosphodolichol + GDP-Man -> (mannosyl)3-(N-acetylglucosaminyl)2-diphosphodolichol + GDP
Compartment: cytosol
Enzyme or catalyst: Mannosyltransferase II

Reaction 3: (mannosyl)6-(N-acetylglucosaminyl)2-diphosphodolichol+dolichyl beta-D-mannosyl phosphate->(mannosyl)7-(N-acetylglucosaminyl)2-diphosphodolichol+dolichyl-phosphate
Equation: (mannosyl)6-(N-acetylglucosaminyl)2-diphosphodolichol + dolichyl beta-D-mannosyl phosphate -> (mannosyl)7-(N-acetylglucosaminyl)2-diphosphodolichol + dolichyl-phosphate
Compartment: cytosol
Enzyme or catalyst: Mannosyltransferase II

Reaction 4: (mannosyl)8-(N-acetylglucosaminyl)2-diphosphodolichol+dolichyl beta-D-mannosyl phosphate->(mannosyl)9-(N-acetylglucosaminyl)2-diphosphodolichol+dolichyl-phosphate
Equation: (mannosyl)8-(N-acetylglucosaminyl)2-diphosphodolichol + dolichyl beta-D-mannosyl phosphate -> (mannosyl)9-(N-acetylglucosaminyl)2-diphosphodolichol + dolichyl-phosphate
Compartment: cytosol
Enzyme or catalyst: Mannosyltransferase II

Reaction 5: UDP-N-acetylglucosamine--dolichyl-phosphate N-acetylglucosaminephosphotransferase
Equation: dolichyl-phosphate + UDP-GlcNAc -> N-acetylglucosaminyl-diphosphodolichol + UMP
Compartment: cytosol
Enzyme or catalyst: LOC110883773, UDP-N-acetylglucosamine-dolichyl-phosphate N-acetylglucosaminephosphotransferase activity (EC 2.7.8.15)
Where:
  UDP-GlcNAc = UDP-N-acetyl-alpha-D-glucosamine(2-)
  UMP = uridine 5'-monophosphate(2-)

Participating genes (4): LOC110877477, LOC110883773, LOC110904433, LOC110928968

Name of the pathway: Dolichyl-diphosphooligosaccharide biosynthesis
Plant Reactome R-HAN-1119573; GO: oligosaccharide biosynthetic process (GO:0009312)

Part of: Carbohydrate metabolism